Solute transport > carrier-mediated transport > MOP superfamily > MATE family
Oryza sativa ssp. indica, MapMan bin assignment (PLAZA 5.0)

Identifier: 24.2.4.1
Parent bin: Solute transport > carrier-mediated transport > MOP superfamily
Child terms with annotated genes: Solute transport > carrier-mediated transport > MOP superfamily > MATE family > metabolite transporter (DTX) (41); Solute transport > carrier-mediated transport > MOP superfamily > MATE family > metabolite transporter (EDS5) (1); Solute transport > carrier-mediated transport > MOP superfamily > MATE family > metal-citrate complex transporter (FRD) (6)

Solute transport > carrier-mediated transport > MOP superfamily > MATE family > metabolite transporter (DTX) (41):
- OsR498G0305505200.01
- OsR498G1018504700.01
- OsR498G1018334700.01
- OsR498G0612331200.01
- OsR498G0409109900.01
- OsR498G1119360200.01
- OsR498G0307399200.01
- OsR498G0816584200.01
- OsR498G0613278300.01
- OsR498G0612326600.01
- OsR498G0305358500.01
- OsR498G0205024900.01
- OsR498G0816319500.01
- OsR498G0101071600.01
- OsR498G0714374800.01
- OsR498G0714429900.01
- OsR498G0307341100.01
- OsR498G1119359600.01
- OsR498G0204516700.01
- OsR498G0511311900.01
- OsR498G1220865400.01
- OsR498G0306597000.01
- OsR498G1018505600.01
- OsR498G0816619800.01
- OsR498G0101781600.01
- OsR498G0612760200.01
- OsR498G1019066900.01
- OsR498G1221852700.01
- OsR498G0306415800.01
- OsR498G0102054000.01
- OsR498G0713376000.01
- OsR498G0306412800.01
- OsR498G1220867600.01
- OsR498G0612327800.01
- OsR498G0408361700.01
- OsR498G0917650500.01
- OsR498G1220866400.01
- OsR498G0306415400.01
- OsR498G0306418600.01
- OsR498G1119360400.01
- OsR498G1018502800.01

Solute transport > carrier-mediated transport > MOP superfamily > MATE family > metabolite transporter (EDS5) (1):
OsR498G0202870600.01

Solute transport > carrier-mediated transport > MOP superfamily > MATE family > metal-citrate complex transporter (FRD) (6):
OsR498G1018380100.01, OsR498G0917912700.01, OsR498G0102582900.01, OsR498G0205056100.01, OsR498G0305460600.01, OsR498G1119296300.01
